A KEGG organism pathway
Organism: Haliotis rufescens (red abalone) (Eukaryotes > Animals > other Protostomes > Mollusks)
Projected from a reference pathway through KEGG orthologs, so not all of it need apply to this organism.

[Interactions and regulation (reference wiring, genes placed by orthology)]
* The complex of 124136323 [C3ORF10] + 124143141 [NCKAP1] + 124127546 [CYFIP] activates 124145627 [ARPC5] group (124145627 [ARPC5], 124151830 [ARPC4], 124135221 [ARPC3], 124110836 [ARPC1A_B], 124119868 [ACTR3], 124116156 [ACTR2], 124135049 [ARPC2]).
* 124145627 [ARPC5] group activates 124114128 [ACTB_G1] group (124114128 [ACTB_G1], 124114131 [ACTB_G1], 124114132 [ACTB_G1], 124114133 [ACTB_G1], 124114135 [ACTB_G1], 124114136 [ACTB_G1], 124114327 [ACTB_G1], 124114330 [ACTB_G1], 124114333 [ACTB_G1], 124114334 [ACTB_G1], 124114337 [ACTB_G1], 124118791 [ACTB_G1], 124121471 [ACTB_G1], 124121473 [ACTB_G1], 124126731 [ACTB_G1], 124133062 [ACTB_G1], 124144617 [ACTB_G1], 124146295 [ACTB_G1]).
* 124144276 [WNT16] group (124144276 [WNT16], 124110776 [WNT4], 124115571 [WNT4], 124119865 [WNT1], 124136038 [WNT2], 124118959 [WNT5], 124119862 [WNT6], 124118950 [WNT7], 124149544 [WNT10], 124119866 [WNT9]) activates the complex of 124111435 [LRP5_6]/124125989 [LRP5_6]/124138972 [LRP5_6] + 124111243 [FZD9_10] group (124111243 [FZD9_10], 124140510 [FZD5_8], 124134689 [FZD1_7], 124147657 [FZD4]).
* The complex of 124111435 [LRP5_6]/124125989 [LRP5_6]/124138972 [LRP5_6] + 124111243 [FZD9_10] group activates 124121140 [DVL]/124121145 [DVL]/124121146 [DVL].
* 124121140 [DVL]/124121145 [DVL]/124121146 [DVL] inhibits the complex of 124148324 [GSK3B] + 124142325 [AXIN1].
* 124116842 [CTNND2] activates 124141805 [VAV].
* 124116842 [CTNND2] inhibits 124124705 [RHOA] group (124124705 [RHOA], 124124706 [RHOA], 124124711 [RHOA], 124134563 [RHOA], 124134572 [RHOA], 124134625 [RHOA], 124134632 [RHOA], 124134639 [RHOA], 124136692 [RHOA], 125380997 [RHOA]).
* 124141805 [VAV] activates 124126469 [CDC42] group (124126469 [CDC42], 124128297 [CDC42], 124135930 [CDC42], 124140660 [CDC42], 124140662 [CDC42], 124140663 [CDC42], 124144403 [CDC42], 124144405 [CDC42], 124144435 [CDC42], 124152460 [CDC42], 125384225 [CDC42]) and 124122520 [RAC1]/124138314 [RAC1]/124152446 [RAC1].
* 124124705 [RHOA] group activates 124111882 [ROCK1].
* 124111882 [ROCK1] indirectly activates 124132163 [IKBKA].
* 124132163 [IKBKA] activates 124115835 [NFKBIA] group (124115835 [NFKBIA], 124135826 [NFKBIA], 124135827 [NFKBIA], 124135828 [NFKBIA], 124135885 [NFKBIA], 124147242 [NFKBIA], 124151483 [NFKBIA], 125372361 [NFKBIA]) by phosphorylation.
* 124115835 [NFKBIA] group dissociates from the complex of 124141139 [NFKB1] + 124144668 [RELA].
* 124110990 [CTNNB1] indirectly activates 124110990 [CTNNB1].
* 124110990 [CTNNB1] dissociates from 124115913 [CTNNA].
* 124110990 [CTNNB1] activates the complex of 124151751 [TCF7L2] + 124139609 [EP300].
* 124115913 [CTNNA] inhibits 124132163 [IKBKA].
* 124148324 [GSK3B] inhibits 124110990 [CTNNB1] by phosphorylation.
* 124142325 [AXIN1] activates the complex of 124148324 [GSK3B] + 124111706 [CSNK1A]/124142536 [CSNK1A].
* 124110990 [CTNNB1] binds 124115913 [CTNNA].
* 124115913 [CTNNA] binds 124112861 [AJUBA], 124114128 [ACTB_G1] group and 124141472 [AF6]/124110749 [VCL]/124119146 [ACTN1_4].
* 124115913 [CTNNA] activates 124137821 [NF2].
* 124112861 [AJUBA] indirectly activates the complex of 124147663 [TEAD] + 124144040 [YAP1].
* 124112861 [AJUBA] inhibits the complex of 124147664 [LATS1_2] + 124150412 [MOB1].
* The complex of 124147664 [LATS1_2] + 124150412 [MOB1] inhibits the complex of 124147663 [TEAD] + 124144040 [YAP1] by phosphorylation.
* 124141472 [AF6]/124110749 [VCL]/124119146 [ACTN1_4] binds 124114128 [ACTB_G1] group.
* 124137821 [NF2] activates the complex of 124119864 [SAV1] + 124139748 [STK3].
* The complex of 124119864 [SAV1] + 124139748 [STK3] activates 124147664 [LATS1_2] by phosphorylation.
* 124128782 [PCDHD1] group (124128782 [PCDHD1], 124132663 [PCDHD1], 124134495 [PCDHD1], 124139822 [PCDHD1]) inhibits 124132769 [PPP1C]/124135184 [PPP1C]/124146136 [PPP1C] and 124110990 [CTNNB1].
* 124117122 [TAO] activates 124144569 [MAP2K3] by phosphorylation.
* 124144569 [MAP2K3] activates 124136310 [P38]/124136311 [P38] by phosphorylation.
* 124136310 [P38]/124136311 [P38] activates 124117122 [TAO].
* 124149536 [EGFR] indirectly activates 124111122 [RRAS2]/124117886 [MRAS]/124111437 [KRAS].
* 124145034 [MAP2K1] activates 124135171 [ERK] by phosphorylation.
* The complex of 124136323 [C3ORF10] + 124143141 [NCKAP1] + 124127546 [CYFIP] activates 124145627 [ARPC5] group.
* 124114128 [ACTB_G1] group indirectly activates 124133680 [GABRB].
* 124121711 [SHOC2] activates 124111122 [RRAS2]/124117886 [MRAS]/124111437 [KRAS].
* 124141042 [USH1C]/124142324 [USH1G] binds 124114743 [MYO1] group (124114743 [MYO1], 124136895 [MYO1], 124137820 [MYO1], 124144348 [MYO1], 124119519 [MYO7A], 124149970 [MYO7A]).
* 124144276 [WNT16] group activates the complex of 124111435 [LRP5_6]/124125989 [LRP5_6]/124138972 [LRP5_6] + 124111243 [FZD9_10] group.
* The complex of 124111435 [LRP5_6]/124125989 [LRP5_6]/124138972 [LRP5_6] + 124111243 [FZD9_10] group indirectly activates 124110990 [CTNNB1].
* 124110990 [CTNNB1] activates the complex of 124151751 [TCF7L2] + 124139609 [EP300].
* 124152265 [FAT4] binds the complex of 124134560 [MPDZ] + 124144876 [MPP5] and 124122540 [RERE].
* 124134486 [CELSR1] binds the complex of 124134486 [CELSR1] + 124148367 [VANGL].
* 124151847 [FAT1_3] binds 124122540 [RERE], 124143141 [NCKAP1]/124127546 [CYFIP]/124136323 [C3ORF10] and 124134856 [ENAH].
* 124148367 [VANGL] activates 124140119 [PRICKLE].
* 124118959 [WNT5] activates the complex of 124134486 [CELSR1] + 124111243 [FZD9_10] group.
* The complex of 124134486 [CELSR1] + 124111243 [FZD9_10] group activates the complex of 124121140 [DVL]/124121145 [DVL]/124121146 [DVL] + 124111252 [ANKRD6].
* The complex of 124121140 [DVL]/124121145 [DVL]/124121146 [DVL] + 124111252 [ANKRD6] activates 124117810 [DAAM].
* The complex of 124121140 [DVL]/124121145 [DVL]/124121146 [DVL] + 124111252 [ANKRD6] indirectly activates 124122520 [RAC1]/124138314 [RAC1]/124152446 [RAC1].
* 124117810 [DAAM] dissociates from 124124705 [RHOA] group.
* 124124705 [RHOA] group indirectly activates 124138176 [JNK].
* 124122520 [RAC1]/124138314 [RAC1]/124152446 [RAC1] indirectly activates 124138176 [JNK].

[Genes]
* 124136038: protein Wnt-2b-like isoform X1 [K00182]
* 124110776: protein Wnt-4-like [K00408]
* 124115571: protein Wnt-4-like [K00408]
* 124118959: protein Wnt-5a-like [K00444]
* 124119862: protein Wnt-6-like isoform X1 [K00445]
* 124118950: protein Wnt-7b-like isoform X1 [K00572]
* 124119866: protein Wnt-9a-like [K01064]
* 124149544: protein Wnt-10a-like isoform X1 [K01357]
* 124144276: protein Wnt-16-like [K01558]
* 124110990: catenin beta 1 [K02105]
* 124142325: axin 1 [K02157]
* 124121140: segment polarity protein dishevelled homolog DVL-3-like [K02353]
* 124121145: segment polarity protein dishevelled homolog DVL-3-like [K02353]
* 124121146: segment polarity protein dishevelled homolog DVL-3-like [K02353]
* 124147657: frizzled-4-like [K02354]
* 124140510: frizzled-5-like [K02375]
* 124134689: frizzled-2-like [K02432]
* 124141139: nuclear factor NF-kappa-B p105 subunit [K02580]
* 124111243: frizzled-9-like [K02842]
* 124111435: low-density lipoprotein receptor-related protein 6-like isoform X1 [K03068]
* 124125989: low-density lipoprotein receptor-related protein 4-like [K03068]
* 124138972: uncharacterized protein LOC124138972 isoform X1 [K03068]
* 124148324: glycogen synthase kinase-3 beta-like isoform X1 [K03083; EC 2.7.11.26]
* 124119865: protein Wnt-1-like isoform X1 [K03209]
* 124149536: epidermal growth factor receptor-like isoform X1 [K04361; EC 2.7.10.1]
* 124112116: leucine-rich repeats and immunoglobulin-like domains protein 1 [K04362; EC 2.7.10.1]
* 124113551: fibroblast growth factor receptor 3-like [K04362; EC 2.7.10.1]
* 124113552: uncharacterized protein LOC124113552 isoform X1 [K04362; EC 2.7.10.1]
* 124115437: fibroblast growth factor receptor 3-like [K04362; EC 2.7.10.1]
* 124148006: fibroblast growth factor receptor homolog 1-like isoform X1 [K04362; EC 2.7.10.1]
* 124145034: dual specificity mitogen-activated protein kinase kinase 1-like isoform X1 [K04368; EC 2.7.12.2]
* 124135171: mitogen-activated protein kinase 1 isoform X1 [K04371; EC 2.7.11.24]
* 124122520: ras-related C3 botulinum toxin substrate 2-like [K04392]
* 124138314: ras-related C3 botulinum toxin substrate 1 [K04392]
* 124152446: cdc42 homolog [K04392]
* 124126469: cdc42 homolog [K04393]
* 124128297: cdc42 homolog isoform X1 [K04393]
* 124135930: rho-related protein racF2-like [K04393]
* 124140660: cell division control protein 42-like [K04393]
* 124140662: cdc42 homolog [K04393]
* 124140663: cell division control protein 42 homolog [K04393]
* 124144403: cdc42 homolog [K04393]
* 124144405: cdc42 homolog [K04393]
* 124144435: cdc42 homolog [K04393]
* 124152460: cell division control protein 42 homolog [K04393]
* 125384225: cdc42 homolog [K04393]
* 124139748: serine/threonine kinase 3 [K04412]
* 124117122: MAP kinase-interacting serine/threonine-protein kinase mnk-1-like [K04429; EC 2.7.11.1]
* 124144569: dual specificity mitogen-activated protein kinase kinase 6-like isoform X1 [K04432; EC 2.7.12.2]
* 124138176: stress-activated protein kinase JNK-like isoform X1 [K04440; EC 2.7.11.24]
* 124136310: mitogen-activated protein kinase 14-like [K04441; EC 2.7.11.24]
* 124136311: mitogen-activated protein kinase 14-like [K04441; EC 2.7.11.24]
* 124132163: inhibitor of nuclear factor kappa-B kinase subunit alpha-like [K04467; EC 2.7.11.10]
* 124151751: transcription factor 7-like 2 [K04491]
* 124139609: CREB-binding protein-like isoform X1 [K04498; EC 2.3.1.48]
* 124148367: vang-like [K04510]
* 124140119: prickle [K04511]
* 124117810: disheveled-associated activator of morphogenesis 1-like [K04512]
* 124124705: ras-like GTP-binding protein rhoA [K04513]
* 124124706: ras-like GTP-binding protein rhoA [K04513]
* 124124711: ras-like GTP-binding protein rhoA [K04513]
* 124134563: ras-like GTP-binding protein RHO [K04513]
* 124134572: ras-like GTP-binding protein Rho1 [K04513]
* 124134625: transforming protein RhoA-like [K04513]
* 124134632: transforming protein RhoA-like [K04513]
* 124134639: transforming protein RhoA-like [K04513]
* 124136692: rho-related GTP-binding protein RhoC-like [K04513]
* 125380997: ras-like GTP-binding protein RHO isoform X1 [K04513]
* 124111882: rho-associated protein kinase 2-like isoform X1 [K04514, K17388; EC 2.7.11.39, 2.7.11.39]
* 124124378: presenilin-2-like [K04522; EC 3.4.23.-]
* 124134486: cadherin EGF LAG seven-pass G-type receptor 1-like isoform X1 [K04600]
* 124115835: NF-kappa-B inhibitor alpha-like isoform X1 [K04734]
* 124135826: NF-kappa-B inhibitor cactus-like isoform X1 [K04734]
* 124135827: NF-kappa-B inhibitor cactus-like [K04734]
* 124135828: NF-kappa-B inhibitor alpha-like [K04734]
* 124135885: NF-kappa-B inhibitor cactus-like [K04734]
* 124147242: nuclear factor NF-kappa-B p105 subunit-like [K04734]
* 124151483: NF-kappa-B inhibitor cactus isoform X1 [K04734]
* 125372361: NF-kappa-B inhibitor cactus-like [K04734]
* 124144668: transcription factor p65 [K04735]
* 124131545: voltage-gated sodium channel type V alpha [K04838]
* 124121093: uncharacterized protein LOC124121093 [K05099; EC 2.7.10.1]
* 124136756: hepatocyte growth factor receptor-like [K05099; EC 2.7.10.1]
* 124141250: uncharacterized protein LOC124141250 [K05099; EC 2.7.10.1]
* 124119956: tyrosine-protein kinase RYK-like isoform X1 [K05128; EC 2.7.10.1]
* 124133680: gamma-aminobutyric acid receptor subunit beta [K05181]
* 124122540: arginine-glutamic acid dipeptide repeats protein [K05628]
* 124115913: catenin alpha [K05691]
* 124114128: actin, cytoplasmic-like [K05692]
* 124114131: actin, cytoplasmic-like [K05692]
* 124114132: actin, cytoplasmic-like [K05692]
* 124114133: actin, cytoplasmic-like [K05692]
* 124114135: actin, cytoplasmic-like [K05692]
* 124114136: actin, cytoplasmic [K05692]
* 124114327: actin-2-like [K05692]
* 124114330: actin-like [K05692]
* 124114333: actin-2-like [K05692]
* 124114334: actin, cytoplasmic-like isoform X1 [K05692]
* 124114337: actin-1-like [K05692]
* 124118791: actin-1-like [K05692]
* 124121471: actin-2-like [K05692]
* 124121473: actin-5-like [K05692]
* 124126731: actin-2-like [K05692]
* 124133062: actin-85C-like [K05692]
* 124144617: actin, adductor muscle [K05692]
* 124146295: actin-2-like [K05692]
* 124119146: alpha-actinin, sarcomeric-like isoform X1 [K05699]
* 124110749: vinculin-like isoform X1 [K05700]
* 124141472: afadin [K05702]
* 124141629: focal adhesion kinase 1-like isoform X1 [K05725; EC 2.7.10.2]
* 124141805: guanine nucleotide exchange factor VAV [K05730]
* 124134856: enabled [K05746]
* 124127546: cytoplasmic FMR1-interacting protein-like isoform X1 [K05749]
* 124143141: NCK-associated protein 1 [K05750]
* 124136323: chromosome 3 open reading frame 10 [K05752]
* 124145627: actin-related protein 2/3 complex subunit 5-B-like [K05754]
* 124151830: actin-related protein 2/3 complex subunit 4 [K05755]
* 124135221: actin-related protein 2/3 complex subunit 3-A-like [K05756]
* 124110836: actin-related protein 2/3 complex subunit 1A-B-like isoform X1 [K05757]
* 124135049: actin-related protein 2/3 complex subunit 2-like [K05758]
* 124144876: MAGUK p55 subfamily member 5 [K06091]
* 124134560: multiple PDZ domain protein [K06095]
* 124124926: presenilin enhancer 2 [K06170]
* 124125633: nicastrin [K06171]
* 124145799: gamma-secretase subunit APH-1 [K06172]
* 124132769: serine/threonine-protein phosphatase PP1-like [K06269; EC 3.1.3.16]
* 124135184: serine/threonine-protein phosphatase alpha-2 isoform [K06269; EC 3.1.3.16]
* 124146136: serine/threonine-protein phosphatase PP1-beta catalytic subunit [K06269; EC 3.1.3.16]
* 124124256: 14-3-3 protein epsilon-like [K06630]
* 124150412: MOB kinase activator 1 [K06685]
* 124115045: disintegrin and metalloproteinase domain-containing protein 10-like [K06704; EC 3.4.24.81]
* 124117150: disintegrin and metalloproteinase domain-containing protein 10-like isoform X1 [K06704; EC 3.4.24.81]
* 124125978: disintegrin and metalloproteinase domain-containing protein 10-like [K06704; EC 3.4.24.81]
* 124111437: GTPase HRas [K07827]
* 124111122: ras-related protein R-Ras2-like [K07830]
* 124117886: ras-related protein M-Ras-like [K07831]
* 124147664: serine/threonine-protein kinase LATS1-like [K08791; EC 2.7.11.1]
* 124111706: casein kinase I [K08957; EC 2.7.11.1]
* 124142536: casein kinase I-like [K08957; EC 2.7.11.1]
* 124147663: transcriptional enhancer factor [K09448]
* 124114743: unconventional myosin-Ib-like [K10356]
* 124136895: unconventional myosin-Ie-like isoform X1 [K10356]
* 124137820: unconventional myosin-Ic-like isoform X1 [K10356]
* 124144348: unconventional myosin-Id-like [K10356]
* 124119519: myosin-VIIa-like isoform X1 [K10359]
* 124149970: myosin-VIIa-like isoform X1 [K10359]
* 124110786: 14-3-3-like protein 2 [K16197]
* 124148181: 14-3-3 protein homolog 2-like isoform X1 [K16197]
* 124148206: 14-3-3 protein zeta-like [K16197]
* 124148212: 14-3-3 protein beta/alpha-like [K16197]
* 124148222: 14-3-3 protein sigma-like [K16197]
* 124128782: protocadherin-11 X-linked-like [K16498]
* 124132663: protocadherin-11 X-linked-like isoform X1 [K16498]
* 124134495: protocadherin-7-like [K16498]
* 124139822: protocadherin-11 X-linked-like [K16498]
* 124151847: protocadherin Fat 1-like isoform X1 [K16506]
* 124152265: protocadherin Fat 4-like [K16669]
* 124112861: LIM domain-containing protein jub-like isoform X1 [K16682]
* 124137821: merlin [K16684]
* 124119864: scaffold protein salvador [K16686]
* 124144040: transcriptional coactivator YAP1 [K16687]
* 124116156: actin-related protein 2-B [K17260]
* 124119868: actin-related protein 3-A [K18584]
* 124121711: leucine-rich repeat protein SHOC2 [K19613]
* 124111252: homeobox protein 2-like [K21435]
* 124141042: harmonin [K21877]
* 124142324: Usher syndrome type-1G protein [K21878]
* 124111206: transmembrane channel-like protein 3 [K21988]
* 124140495: transmembrane channel-like protein 3 isoform X1 [K21988]
* 124142269: transmembrane channel-like protein 7 isoform X1 [K21988]
* 124142271: transmembrane channel-like protein 7 isoform X1 [K21988]
* 124142274: transmembrane channel-like protein 7 [K21988]
* 124142276: transmembrane channel-like protein 7 isoform X1 [K21988]
* 124146715: transmembrane channel-like protein 7 isoform X1 [K21988]
* 124116842: catenin delta-2 [K23491]
* 124136905: calcium and integrin-binding protein 2 [K23837]
* 124131271: LHFPL tetraspan subfamily member 2a protein-like [K23893]
* 124135098: LHFPL tetraspan subfamily member 3 protein-like [K23893]
* 124135119: LHFPL tetraspan subfamily member 3 protein-like isoform X1 [K23893]
* 124148580: LHFPL tetraspan subfamily member 6 protein-like [K23893]
* 124135127: uncharacterized protein LOC124135127 [K23907]

This pathway is Cadherin signaling - Haliotis rufescens (red abalone).
KEGG pathway hrf04519
